Thermogenesis
Organism: Equus caballus. WikiPathways WP4321.
This pathway was inferred from Homo sapiens pathway WP4321.gpml (WP4321_r140659) with a 94.0% conversion rate.
Classified as: brown fat cell; electron transport chain pathway; beige adipocyte

Thermogenesis is an essential process of heat production in warm-blooded animals and some plants.

How the pathway is wired (the order is not curated; it follows the arrows of the diagram):
1. Low AMP/ATP (BMP8A, Nicotine, 3,3',5'-Triiodothyronine, Estradiol-17beta, GCG, BMP8B) inhibits Hypothalamic AMPK (PRKAG2, PRKAG3, PRKAA1, PRKAA2, PRKAB1, PRKAB2, PRKAG1) (dashed line)
2. Hypothalamic AMPK (PRKAG2, PRKAG3, PRKAA1, PRKAA2, PRKAB1, PRKAB2, PRKAG1) inhibits L-noradrenaline (dashed line)
3. L-noradrenaline binds (ADCY1, ADCY2, ADCY3, ADCY5, ADCY6, ADCY7, ADCY8, ADCY9, ADCY4, ADCY10)
4. (ADCY1, ADCY2, ADCY3, ADCY5, ADCY6, ADCY7, ADCY8, ADCY9, ADCY4, ADCY10) leads to cAMP [brown or beige adipocyte]
5. cAMP [brown or beige adipocyte] leads to (PRKACA, PRKACB, PRKACG)
6. (PRKACA, PRKACB, PRKACG) leads to PLIN1 {P} [brown or beige adipocyte]
7. (PRKACA, PRKACB, PRKACG) leads to LIPE {P} [brown or beige adipocyte]
8. (PRKACA, PRKACB, PRKACG) leads to MAP3K5 {P} [brown or beige adipocyte]
9. (PRKACA, PRKACB, PRKACG) leads to (CREB3, CREB1, CREB3L4, CREB3L2, CREB3L3, CREB3L1, CREB5)
10. (PRKACA, PRKACB, PRKACG) leads to (KDM3B, KDM3A)
11. PLIN1 {P} [brown or beige adipocyte] leads to LIPE {P} [brown or beige adipocyte] (dashed line)
12. MAP3K5 {P} [brown or beige adipocyte] leads to MAP2K3 {P} [brown or beige adipocyte]
13. MAP2K3 {P} [brown or beige adipocyte] leads to (MAPK14 {P}, MAPK11 {P}, MAPK13 {P}, MAPK12 {P})
14. (MAPK14 {P}, MAPK11 {P}, MAPK13 {P}, MAPK12 {P}) leads to ATF2 [nucleus]
15. (MAPK14 {P}, MAPK11 {P}, MAPK13 {P}, MAPK12 {P}) leads to PPARGC1A [nucleus]
16. ATF2 [nucleus] -> FGF21 [nucleus] (transcription/translation)
17. ATF2 [nucleus] -> PPARGC1A [nucleus] (transcription/translation)
18. ATF2 [nucleus] -> UCP1 [nucleus] (transcription/translation)
19. ATF2 [nucleus] -> PRDM16:ZNF516:KDM1A complex (transcription/translation)
20. FGF21 [nucleus] leads to FGF21 (dashed line)
21. FGF21 binds FGFR1
22. UCP1 [nucleus] leads to UCP1 [mitochondria] (dashed line)
23. UCP1 [mitochondria] leads to Heat [mitochondria]
24. PRDM16:ZNF516:KDM1A complex -> UCP1 [nucleus] (transcription/translation)
25. (CREB3, CREB1, CREB3L4, CREB3L2, CREB3L3, CREB3L1, CREB5) -> ARID1B:PPARG:ACTL6B:ACTB:SMARCA2:SMARCA4:SMARCB1:SMARCC1:SMARCC2:SMARCD1:SMARCD2:SMARCD3:SMARCE1:ACTG1:DPF3:DPF1:ARID1A:ACTL6A complex (transcription/translation)
26. (CREB3, CREB1, CREB3L4, CREB3L2, CREB3L3, CREB3L1, CREB5) -> PRDM16:ZNF516:KDM1A complex (transcription/translation)
27. ARID1B:PPARG:ACTL6B:ACTB:SMARCA2:SMARCA4:SMARCB1:SMARCC1:SMARCC2:SMARCD1:SMARCD2:SMARCD3:SMARCE1:ACTG1:DPF3:DPF1:ARID1A:ACTL6A complex -> UCP1 [nucleus] (transcription/translation)
28. (KDM3B, KDM3A) -- ARID1B:PPARG:ACTL6B:ACTB:SMARCA2:SMARCA4:SMARCB1:SMARCC1:SMARCC2:SMARCD1:SMARCD2:SMARCD3:SMARCE1:ACTG1:DPF3:DPF1:ARID1A:ACTL6A complex
29. Cold overfeeding leads to Hypothalamus (dashed line)
30. Hypothalamus leads to Sympathetic nervous system (dashed line)
31. Sympathetic nervous system leads to L-noradrenaline (dashed line)
32. (2-Arachidonoylglycerol, Arachidonylethanolamide, Endocannabinoids) binds CNR1
33. CNR1 inhibits (ADCY1, ADCY2, ADCY3, ADCY5, ADCY6, ADCY7, ADCY8, ADCY9, ADCY4, ADCY10)
34. (ANP, BNP) binds NPR1
35. NPR1 leads to cGMP [brown or beige adipocyte]
36. cGMP [brown or beige adipocyte] leads to (PRKG1, PRKG2)
37. (PRKG1, PRKG2) leads to PLIN1 {P} [brown or beige adipocyte]
38. (PRKG1, PRKG2) leads to LIPE {P} [brown or beige adipocyte]
39. (PRKG1, PRKG2) leads to (MAPK14 {P}, MAPK11 {P}, MAPK13 {P}, MAPK12 {P})
40. ADRB3 leads to GNAS [brown or beige adipocyte]
41. GNAS [brown or beige adipocyte] leads to (ADCY1, ADCY2, ADCY3, ADCY5, ADCY6, ADCY7, ADCY8, ADCY9, ADCY4, ADCY10)
42. (KLB, FGFR1) leads to FRS2
43. FRS2 leads to GRB2 [brown or beige adipocyte]
44. GRB2 [brown or beige adipocyte] leads to (SOS1, SOS2)
45. (SOS1, SOS2) leads to (HRAS, KRAS, NRAS)
46. (HRAS, KRAS, NRAS) leads to (RPS6KA1, RPS6KA6, RPS6KA2, RPS6KA3) (dashed line)
47. (RPS6KA1, RPS6KA6, RPS6KA2, RPS6KA3) inhibits (TSC1 {P}, TSC2 {P})
48. (TSC1 {P}, TSC2 {P}) inhibits RHEB [brown or beige adipocyte]
49. RHEB [brown or beige adipocyte] leads to mTORC1 (RPTOR, MTOR, MLST8, AKT1S1)
50. mTORC1 (RPTOR, MTOR, MLST8, AKT1S1) leads to (RPS6KB1 {P}, RPS6KB2 {P})
51. (RPS6KB1 {P}, RPS6KB2 {P}) leads to RPS6 {P} [brown or beige adipocyte]
52. RPS6 {P} [brown or beige adipocyte] -> FGF21 [nucleus] (transcription/translation)
53. RPS6 {P} [brown or beige adipocyte] -> UCP1 [nucleus] (transcription/translation)
54. TG [brown or beige adipocyte] leads to DG [brown or beige adipocyte] (catalysed by PNPLA2 [brown or beige adipocyte]; dashed line)
55. DG [brown or beige adipocyte] leads to MG [brown or beige adipocyte] (catalysed by LIPE {P} [brown or beige adipocyte]; dashed line)
56. MG [brown or beige adipocyte] leads to Glycerol [brown or beige adipocyte] (catalysed by MGLL [brown or beige adipocyte]; dashed line)
57. MG [brown or beige adipocyte] leads to Fatty acid [mitochondria] (dashed line)
58. MG [brown or beige adipocyte] leads to Fatty acid [brown or beige adipocyte] (dashed line)
59. Fatty acid [mitochondria] leads to UCP1 [mitochondria]
60. Fatty acid [brown or beige adipocyte] leads to Acyl-CoA [brown or beige adipocyte] (catalysed by (ACSL1, ACSL3, ACSL4, ACSL5, ACSL6); dashed line)
61. Acyl-CoA [brown or beige adipocyte] leads to Coenzyme A [brown or beige adipocyte] (catalysed by (CPT1A, CPT1B, CPT1C); dashed line)
62. AKT1S1 [brown or beige adipocyte] inhibits RPTOR [brown or beige adipocyte]
63. SIRT6 [nucleus] -> PPARGC1A [nucleus] (transcription/translation)
64. Coenzyme A [mitochondria] -- CPT2 [mitochondria]
65. CPT2 [mitochondria] leads to Carnitine [mitochondria] (dashed line)
66. CPT2 [mitochondria] leads to Acyl-CoA [mitochondria] (dashed line)
67. Carnitine [mitochondria] leads to Carnitine [mitochondria] (catalysed by (SLC25A20, SLC25A29); dashed line)
68. Carnitine [mitochondria] leads to Acylcarnitine [mitochondria] (catalysed by (SLC25A20, SLC25A29); dashed line)
69. Acylcarnitine [mitochondria] leads to Acylcarnitine [mitochondria] (catalysed by (SLC25A20, SLC25A29); dashed line)
70. Acylcarnitine [mitochondria] -- CPT2 [mitochondria]
71. Acyl-CoA [mitochondria] leads to Acetyl-CoA [mitochondria] (dashed line)
72. Acetyl-CoA [mitochondria] leads to [TCA cycle] [mitochondria] (dashed line)
73. [TCA cycle] [mitochondria] leads to (NADH, FADH2) (dashed line)
74. (NADH, FADH2) leads to Complexes I II III IV [mitochondria] (dashed line)
75. Complexes I II III IV [mitochondria] leads to H⁺ [brown or beige adipocyte] (dashed line)
76. H⁺ [brown or beige adipocyte] leads to H⁺ [brown or beige adipocyte] (dashed line)
77. H⁺ [brown or beige adipocyte] leads to H⁺ [mitochondria] (catalysed by UCP1 [mitochondria]; dashed line)
78. H⁺ [brown or beige adipocyte] leads to H⁺ [mitochondria] (catalysed by ATPase [mitochondria]; dashed line)
79. ADP [mitochondria] leads to ATP [mitochondria] (catalysed by ATPase [mitochondria]; dashed line)

Also drawn, without a connecting line: H⁺ [mitochondria]

Members (107): BMP8A, PRDM16, PLIN1, SLC25A20, RHEB, RPTOR, ZNF516, FGF21, KDM3B, GRB2, PPARGC1A, PRKAG2, PRKG1, RPS6KA1, CPT1A, FRS2, ARID1B, TSC1, PNPLA2, RPS6KB1, CREB3, UCP1, RPS6KA6, MGLL, ADRB3, PRKAG3, KDM1A, MAP3K5, SLC25A29, ATF2, PPARG, ACSL1, SIRT6, GNAS, HRAS, CPT2, PRKACA, RPS6KA2, ACTL6B, RPS6, RPS6KA3, GCG, ADCY1, ADCY2, ADCY3, ADCY5, ADCY6, ADCY7, ADCY8, ADCY9, ADCY4, ADCY10, CNR1, NPR1, KLB, FGFR1, SOS1, SOS2, KRAS, NRAS, TSC2, MTOR, MLST8, AKT1S1, RPS6KB2, PRKG2, LIPE, PRKACB, MAP2K3, MAPK14, MAPK11, MAPK13, MAPK12, CREB1, CREB3L4, CREB3L2, CREB3L3, CREB3L1, CREB5, KDM3A, ACTB, SMARCA2, SMARCA4, SMARCB1, SMARCC1, SMARCC2, SMARCD1, SMARCD2, SMARCD3, SMARCE1, ACTG1, DPF3, DPF1, ARID1A, ACTL6A, ACSL3, ACSL4, ACSL5, ACSL6, CPT1B, CPT1C, PRKAA1, PRKAA2, PRKAB1, PRKAB2, PRKAG1, BMP8B

Compounds: ADP (CHEBI:16761), 2-Arachidonoylglycerol (CHEBI:52392), Glycerol (CHEBI:17754), cAMP (CHEBI:17489), Coenzyme A (CHEBI:15346), NADH (CHEBI:16908), Carnitine (CHEBI:3424), Nicotine (CHEBI:17688), Acyl-CoA (CHEBI:17984), MG (CHEBI:35759), Arachidonylethanolamide (CHEBI:2700), Acylcarnitine (CHEBI:75659), H⁺ (CHEBI:15378), Acetyl-CoA (HMDB0001206), 3,3',5'-Triiodothyronine (CHEBI:11684), TG (CHEBI:75844), cGMP (CHEBI:16356), Estradiol-17beta (CHEBI:16469), FADH2 (CHEBI:17877), ANP (CHEBI:80233), DG (CHEBI:18035), L-noradrenaline (CHEBI:18357), Fatty acid (CHEBI:35366), BNP (CHEBI:80234), ATP (CHEBI:15422), Endocannabinoids (Wikidata Q55282178)

Linked pathways: Regulation of lipolysis in adipocyte; TCA cycle; Electron transport chain; mTOR signaling pathway; cAMP signaling pathway; MAPK signaling pathway; Oxidative phosphorylation
Diagram labels: Lipid droplet; Secreted; Nucleus; Brown or beige adipocyte